Organism: Capsicum annuum
Source: MapMan bin assignment (PLAZA 5.0)

Genes assigned to this bin (1):
- CAN.G1206.2

MapMan bin: Vesicle trafficking > post-Golgi trafficking > vesicle tethering > RAB5-RAB7-dependent pathway > MON1-CCZ1 RAB7 nucleotide exchange factor complex > component CCZ1
Identifier: 22.3.4.5.5.2
Parent bin: Vesicle trafficking > post-Golgi trafficking > vesicle tethering > RAB5-RAB7-dependent pathway > MON1-CCZ1 RAB7 nucleotide exchange factor complex
